Organism: Brachypodium distachyon
Source: MapMan bin assignment (PLAZA 5.0)

Genes assigned to this bin (3):
- LOC100823294
- LOC100830020
- LOC100839523

MapMan bin: Cellular respiration > pyruvate oxidation > mitochondrial pyruvate dehydrogenase complex > component E2
Identifier: 2.2.1.2
Parent bin: Cellular respiration > pyruvate oxidation > mitochondrial pyruvate dehydrogenase complex
